Organism: Carpinus fangiana
Source: MapMan bin assignment (PLAZA 5.0)

Genes assigned to this bin (48):
Cfa000396, Cfa001557, Cfa001664, Cfa002037, Cfa002038, Cfa002039, Cfa002040, Cfa002177, Cfa002620, Cfa002910, Cfa003302, Cfa003307, Cfa003652, Cfa004884, Cfa004886, Cfa005662, Cfa005664, Cfa006754, Cfa006755, Cfa006756, Cfa008583, Cfa008783, Cfa009806, Cfa009807, Cfa009852,
Cfa010071, Cfa010347, Cfa011286, Cfa011692, Cfa012291, Cfa012428, Cfa013197, Cfa013199, Cfa013200, Cfa013201, Cfa013845, Cfa016564, Cfa016927, Cfa017461, Cfa017820, Cfa017870, Cfa019586, Cfa020069, Cfa020538, Cfa020758, Cfa021854, Cfa022941, Cfa024553

MapMan bin: Solute transport > primary active transport > ABC superfamily > ABC2 family > subfamily ABCG transporter
Identifier: 24.1.3.2.2
Parent bin: Solute transport > primary active transport > ABC superfamily > ABC2 family
